Peroxisome - Legionella clemsonensis
KEGG pathway lcd04146
Organism: Legionella clemsonensis (Prokaryotes > Bacteria > other Gammaproteobacteria > Legionella)
The steps and any description are KEGG's general ones. This genome's genes are matched to them by orthology.
Class: Cellular Processes > Transport and catabolism

Peroxisomes are essential organelles that play a key role in redox signalling and lipid homeostasis. They contribute to many crucial metabolic processes such as fatty acid oxidation, biosynthesis of ether lipids and free radical detoxification. The biogenesis of peroxisomes starts with the early peroxins PEX3, PEX16 and PEX19 and proceeds via several steps. The import of membrane proteins into peroxisomes needs PEX19 for recognition, targeting and insertion via docking at PEX3. Matrix proteins in the cytosol are recognized by peroxisomal targeting signals (PTS) and transported to the docking complex at the peroxisomal membrane. Peroxisomes' deficiencies lead to severe and often fatal inherited peroxisomal disorders (PD). PDs are usually classified in two groups. The first group is disorders of peroxisome biogenesis which include Zellweger syndrome, and the second group is single peroxisomal enzyme deficiencies.

Genes
- clem_04705: Long-chain-fatty-acid--CoA ligase FadD15 [K01897; EC 6.2.1.3]
- fadD (clem_07015): Long-chain-fatty-acid--CoA ligase [K01897; EC 6.2.1.3]
- clem_02860: mevalonate kinase [K00869; EC 2.7.1.36]
- icd (clem_09085): Isocitrate dehydrogenase [NADP] [K00031; EC 1.1.1.42]
- yngG (clem_11010): Hydroxymethylglutaryl-CoA lyase YngG [K01640; EC 4.1.3.4]
- katE (clem_01355): Catalase HPII [K03781; EC 1.11.1.6]
- sodC (clem_03615): Superoxide dismutase [Cu-Zn] precursor [K04565; EC 1.15.1.1]
- sodB (clem_00570): Superoxide dismutase [Fe] [K04564; EC 1.15.1.1]
